Organism: Reinekea forsetii Hel1 31 D35, genome GCF_002795845.1 (Gammaproteobacteria); 6 of 9 orthologous groups of one pathway present.

- NadB, Aspartate oxidase (COG0029; EC 1.4.3.16): REIFOR_RS11105 (WP_100257627.1, 533 aa)
  L-aspartate + O2 = iminosuccinate + H2O2
- NadA, Quinolinate synthase (COG0379; EC 2.5.1.72): REIFOR_RS05170 (WP_100256547.1, 350 aa)
  iminosuccinate + dihydroxyacetone phosphate = quinolinate + phosphate + 2 H2O + H(+)
- NadC, Nicotinate-nucleotide pyrophosphorylase (COG0157; EC 2.4.2.19): REIFOR_RS13200 (WP_100258009.1, 285 aa)
  nicotinate beta-D-ribonucleotide + CO2 + diphosphate = quinolinate + 5-phospho-alpha-D-ribose 1-diphosphate + 2 H(+)
- NadD, Nicotinate mononucleotide adenylyltransferase (COG1057; EC 2.7.7.18): REIFOR_RS13150 (WP_100257999.1, 223 aa)
  nicotinate beta-D-ribonucleotide + ATP + H(+) = deamido-NAD(+) + diphosphate
- NadE, NAD+ synthase (COG0171; EC 6.3.1.5): REIFOR_RS02115 (WP_100255992.1, 540 aa)
  deamido-NAD(+) + NH4(+) + ATP = AMP + diphosphate + NAD(+) + H(+)
- PncC, Nicotinamide mononucleotide deamidase (COG1546; EC 3.5.1.42): REIFOR_RS04860 (WP_100256499.1, 152 aa)
  beta-nicotinamide D-ribonucleotide + H2O = nicotinate beta-D-ribonucleotide + NH4(+)
Not found in this genome: PncB (COG1488), NadR (COG1056), NadR3 (COG3172)

Pathway or system: NAD biosynthesis.
